Organism: Eutrema salsugineum
Source: PlantRegMap
Method: promoter scan with the factor's binding motif, no further support

Genes with the motif in their promoter (105):
Thhalv10000026m.g, Thhalv10000334m.g, Thhalv10000691m.g, Thhalv10000880m.g, Thhalv10001035m.g, Thhalv10001678m.g, Thhalv10001797m.g, Thhalv10001922m.g, Thhalv10002025m.g, Thhalv10002984m.g, Thhalv10003154m.g, Thhalv10003201m.g, Thhalv10003294m.g, Thhalv10003311m.g, Thhalv10003497m.g, Thhalv10003508m.g, Thhalv10003764m.g, Thhalv10004072m.g, Thhalv10004978m.g, Thhalv10005442m.g, Thhalv10005629m.g, Thhalv10006028m.g, Thhalv10006087m.g, Thhalv10006334m.g, Thhalv10006728m.g,
Thhalv10006992m.g, Thhalv10007265m.g, Thhalv10007665m.g, Thhalv10008385m.g, Thhalv10008575m.g, Thhalv10008642m.g, Thhalv10008978m.g, Thhalv10009051m.g, Thhalv10009196m.g, Thhalv10009581m.g, Thhalv10009834m.g, Thhalv10010090m.g, Thhalv10011632m.g, Thhalv10011931m.g, Thhalv10011968m.g, Thhalv10011980m.g, Thhalv10012285m.g, Thhalv10012326m.g, Thhalv10012480m.g, Thhalv10012529m.g, Thhalv10012689m.g, Thhalv10012826m.g, Thhalv10013023m.g, Thhalv10013763m.g, Thhalv10013906m.g,
Thhalv10013909m.g, Thhalv10014119m.g, Thhalv10014245m.g, Thhalv10014368m.g, Thhalv10014894m.g, Thhalv10015118m.g, Thhalv10015279m.g, Thhalv10015455m.g, Thhalv10015576m.g, Thhalv10015733m.g, Thhalv10015870m.g, Thhalv10016081m.g, Thhalv10016152m.g, Thhalv10016278m.g, Thhalv10016355m.g, Thhalv10017907m.g, Thhalv10017924m.g, Thhalv10018444m.g, Thhalv10018605m.g, Thhalv10018875m.g, Thhalv10018923m.g, Thhalv10019220m.g, Thhalv10020044m.g, Thhalv10020069m.g, Thhalv10020076m.g,
Thhalv10020392m.g, Thhalv10020562m.g, Thhalv10020658m.g, Thhalv10022361m.g, Thhalv10023478m.g, Thhalv10023531m.g, Thhalv10023551m.g, Thhalv10023773m.g, Thhalv10023829m.g, Thhalv10023838m.g, Thhalv10024152m.g, Thhalv10024564m.g, Thhalv10024775m.g, Thhalv10025302m.g, Thhalv10025644m.g, Thhalv10025747m.g, Thhalv10026089m.g, Thhalv10026736m.g, Thhalv10026888m.g, Thhalv10026982m.g, Thhalv10027258m.g, Thhalv10027393m.g, Thhalv10027544m.g, Thhalv10027611m.g, Thhalv10027862m.g,
Thhalv10027864m.g, Thhalv10027987m.g, Thhalv10028923m.g, Thhalv10029272m.g, Thhalv10029399m.g

Regulon: Thhalv10000853m.g targets
